# Protein modification > phosphorylation > CMGC protein kinase superfamily > protein kinase (CLK/LAMMER)

Organism: Aegilops tauschii
Source: MapMan bin assignment (PLAZA 5.0)

Genes assigned to this bin (4):
AET3Gv20525400 AET5Gv20866300 AET6Gv20558300 AET6Gv20629100

Identifier: 18.4.3.2
Parent bin: Protein modification > phosphorylation > CMGC protein kinase superfamily
